A KEGG organism pathway
Organism: Streptomyces noursei ZPM (Prokaryotes > Bacteria > Actinomycetota > Streptomyces)
Genes are placed on KEGG's reference pathway by orthology. The organism may not use every step.

## Reactions
di-trans,poly-cis-Undecaprenyl diphosphate => di-trans,poly-cis-Undecaprenyl phosphate. di-trans,poly-cis-Undecaprenyl diphosphate + H2O <=> di-trans,poly-cis-Undecaprenyl phosphate + Orthophosphate (R05627, EC 3.6.1.27). Catalysed by undecaprenyl-diphosphatase: SAZ_24870.
UDP-N-acetyl-D-glucosamine + di-trans,poly-cis-Undecaprenyl phosphate => N-Acetyl-alpha-D-glucosaminyl-diphospho-ditrans,octacis-undecaprenol. UDP-N-acetyl-D-glucosamine + di-trans,poly-cis-Undecaprenyl phosphate <=> N-Acetyl-alpha-D-glucosaminyl-diphospho-ditrans,octacis-undecaprenol + UMP (R12859, EC 2.7.8.33). Catalysed by UDP-GlcNAc:undecaprenyl-phosphate/decaprenyl-phosphate GlcNAc-1-phosphate transferase: SAZ_28990.
CDP-glycerol + 4-O-[(2R)-1-Glycerophospho]-N-acetyl-beta-D-mannosaminyl-(1->4)-N-acetyl-alpha-D-glucosaminyl-diphospho-ditrans,octacis-undecaprenol => PolyGroP-WTA. n CDP-glycerol + 4-O-[(2R)-1-Glycerophospho]-N-acetyl-beta-D-mannosaminyl-(1->4)-N-acetyl-alpha-D-glucosaminyl-diphospho-ditrans,octacis-undecaprenol <=> n CMP + PolyGroP-WTA (R12861, EC 2.7.8.12). Catalysed by CDP-glycerol glycerophosphotransferase: SAZ_18195, SAZ_18775.

## Compounds on the reference map, across all species
UDP-N-acetyl-alpha-D-glucosamine; Choline; D-Alanine; CDP-choline; Phosphatidylglycerol; CDP-glycerol; Choline phosphate; 1,2-Diacyl-sn-glycerol; CDP-ribitol; di-trans,poly-cis-Undecaprenyl diphosphate; UDP-2-acetamido-4-dehydro-2,6-dideoxyglucose; di-trans,poly-cis-Undecaprenyl phosphate; N-Acetyl-beta-D-mannosaminyl-(1->4)-N-acetyl-alpha-D-glucosaminyl-diphospho-ditrans,octacis-undecaprenol; UDP-D-glucose; UDP-D-galactose; UDP-N-acetyl-D-glucosamine; UDP-N-acetyl-D-galactosamine; UDP-N-acetyl-D-mannosamine; beta-GlcNAc-P-undecaprenol; N-Acetyl-alpha-D-glucosaminyl-diphospho-ditrans,octacis-undecaprenol; 4-O-[(2R)-1-Glycerophospho]-N-acetyl-beta-D-mannosaminyl-(1->4)-N-acetyl-alpha-D-glucosaminyl-diphospho-ditrans,octacis-undecaprenol; PolyGroP-WTA; alpha-Glycosylated WTA; Und-PP-GlcNAc-ManNAc-GroP-RboP; PolyRboP-WTA; beta-Glycosylated WTA; (Ala)1 (Glc)1 (GlcNAc)1 (Gro)1 (ManNAc)1 (Rib-ol)2 (*)1 (P)3 (PP-Und)1; (GlcNAc)1 (Gro)2 (ManNAc)1 (P)2 (PP-Und)1; (GlcNAc)1 (Gro)2 (ManNAc)1 (Rib-ol)1 (*)1 (P)3 (PP-Und)1; alpha-O-GlcNAcylated WTA; (Ala)1 (GlcNAc)2 (Gro)2 (ManNAc)1 (Rib-ol)1 (*)1 (P)3 (PP-Und)1; beta-O-GlcNAcylated WTA; (Ala)1 (GlcNAc)2 (Gro)2 (ManNAc)1 (Rib-ol)1 (*)1 (P)3 (PP-Und)1; (GlcNAc)2 (Gro)2 (ManNAc)1 (Rib-ol)1 (*)1 (P)3 (PP-Und)1; (Ala)1 (GlcNAc)2 (Gro)2 (ManNAc)1 (Rib-ol)1 (*)1 (P)3 (PP-Und)1; (Ala)1 (Glc)1 (GlcNAc)1 (Gro)2 (ManNAc)1 (*)1 (P)2 (PP-Und)1; beta-Glc-DAG; Glc2-DAG; GroP-Glc2DAG; Polyglycerolphosphate lipoteichoic acid; (DAG)1 (Glc)2 (GlcNAc)1 (Gro)2 (*)1 (P)2; (Ala)1 (DAG)1 (Glc)2 (GlcNAc)1 (Gro)2 (*)1 (P)2; alpha-Glc-DAG; GalGlc-DAG; GroP-Gal-Glc-DAG; Polyglycerolphosphate lipoteichoic acid; Und-P-Gal; (DAG)1 (Gal)2 (Glc)1 (Gro)2 (*)1 (P)2; (Ala)1 (DAG)1 (Gal)2 (Glc)1 (Gro)2 (*)1 (P)2; UDP-AATGal; (FucNAc4N)1 (PP-Und)1; (FucNAc4N)1 (Glc)1 (PP-Und)1; (FucNAc4N)1 (Glc)1 (Rib-ol)1 (P)1 (PP-Und)1; (FucNAc4N)1 (GalNAc)1 (Glc)1 (Rib-ol)1 (P)1 (PP-Und)1; (FucNAc4N)1 (GalNAc)2 (Glc)1 (Rib-ol)1 (P)1 (PP-Und)1; (Cho)1 (FucNAc4N)1 (GalNAc)2 (Glc)1 (Rib-ol)1 (P)2 (PP-Und)1; (Cho)2 (FucNAc4N)1 (GalNAc)2 (Glc)1 (Rib-ol)1 (P)3 (PP-Und)1; (Cho)4 (FucNAc4N)2 (GalNAc)4 (Glc)2 (Rib-ol)2 (*)1 (P)6 (PP-Und)1; (Cho)4 (DAG)1 (FucNAc4N)2 (GalNAc)4 (Glc)3 (Rib-ol)2 (*)1 (P)6

Name of this pathway: Teichoic acid biosynthesis - Streptomyces noursei ZPM
KEGG pathway sall00552
Class: Metabolism > Glycan biosynthesis and metabolism

Teichoic acids (TAs) are a class of cell surface glycopolymers found in the cell wall of Gram-positive bacteria. They are anionic polymers consisting of glycerol phosphate (GroP) or ribitol phosphate (RboP) repeat units linked by phosphodiester bonds. There are two types of teichoic acids: wall teichoic acid (WTA), which is attached to peptidoglycan by a disaccharide linkage unit, and lipoteichoic acid (LTA), which is attached to the plasma membrane by the Glc-DAG anchor. The repat units of both WTA and LTA may further be modified by glycosyl residues and/or D-alanine esters, generating structural variations.

## Related pathways
Glycerolipid metabolism; Terpenoid backbone biosynthesis
